Cell division > meiotic recombination > DNA strand exchange > RPA presynaptic filament assembly factor complex > component RPA1
Oryza sativa Japonica Group, MapMan bin assignment (MapMan store resource 541)

Identifier: 13.3.4.4.1
Parent bin: Cell division > meiotic recombination > DNA strand exchange > RPA presynaptic filament assembly factor complex

Genes assigned to this bin (3):
- LOC4330902 (replication protein A 70 kDa DNA-binding subunit A-like)
- LOC4332052 (replication protein A 70 kDa DNA-binding subunit B-like)
- LOC4337594 (replication protein A 70 kDa DNA-binding subunit C-like)
